Dimethylallyl diphosphate biosynthesis in Hoylesella oralis ATCC 33269

Class: Isoprenoid biosynthesis. Proteins placed by automatic annotation (unreviewed entries).

Sub-pathway: dimethylallyl diphosphate from (2E)-4-hydroxy-3-methylbutenyl diphosphate
Step 1 of 1: 4-hydroxy-3-methylbut-2-enyl diphosphate reductase (EC 1.17.7.4). Genes: ispH (HMPREF0663_11263, E7RQ12)
  dimethylallyl diphosphate + 2 oxidized [2Fe-2S]-[ferredoxin] + H2O = (2E)-4-hydroxy-3-methylbut-2-enyl diphosphate + 2 reduced [2Fe-2S]-[ferredoxin] + 2 H(+) [RHEA:24825]
  isopentenyl diphosphate + 2 oxidized [2Fe-2S]-[ferredoxin] + H2O = (2E)-4-hydroxy-3-methylbut-2-enyl diphosphate + 2 reduced [2Fe-2S]-[ferredoxin] + 2 H(+) [RHEA:24488]
